Purine metabolism - Streptomyces nigra
KEGG pathway snz00230
Organism: Streptomyces nigra (Prokaryotes > Bacteria > Actinomycetota > Streptomyces)
The steps and any description are KEGG's general ones. This genome's genes are matched to them by orthology.
Only part of this genome's gene assignments is listed here.
Class: Metabolism > Nucleotide metabolism

Guanine ribonucleotide biosynthesis, IMP => GDP,GTP (module M00050, complete in this genome):
(1) IMP => Xanthosine 5'-phosphate. IMP + NAD+ + H2O <=> Xanthosine 5'-phosphate + NADH + H+ (R01130, EC 1.1.1.205). Catalysed by IMP dehydrogenase: DC008_21175, DC008_21180.
(2) Xanthosine 5'-phosphate => GMP. ATP + Xanthosine 5'-phosphate + Ammonia <=> AMP + Diphosphate + GMP (R01230, EC 6.3.5.2). Catalysed by GMP synthase (glutamine-hydrolysing): DC008_21245. Alternatively: ATP + Xanthosine 5'-phosphate + L-Glutamine + H2O <=> AMP + Diphosphate + GMP + L-Glutamate (R01231, EC 6.3.5.2). Catalysed by GMP synthase (glutamine-hydrolysing): DC008_21245.
(3) GMP <=> GDP. ATP + GMP <=> ADP + GDP (R00332, EC 2.7.4.8). Catalysed by guanylate kinase: DC008_05405.
(4) GDP <=> GTP. ATP + GDP <=> ADP + GTP (R00330, EC 2.7.4.6). Catalysed by nucleoside-diphosphate kinase: DC008_11280.

Adenine ribonucleotide biosynthesis, IMP => ADP,ATP (module M00049, complete in this genome):
(1) IMP => N6-(1,2-Dicarboxyethyl)-AMP. GTP + IMP + L-Aspartate <=> GDP + Orthophosphate + N6-(1,2-Dicarboxyethyl)-AMP (R01135, EC 6.3.4.4). Catalysed by adenylosuccinate synthase: DC008_18645.
(2) N6-(1,2-Dicarboxyethyl)-AMP => AMP. N6-(1,2-Dicarboxyethyl)-AMP <=> Fumarate + AMP (R01083, EC 4.3.2.2). Catalysed by adenylosuccinate lyase: DC008_04470.
(3) AMP <=> ADP. ATP + AMP <=> 2 ADP (R00127, EC 2.7.4.3). Catalysed by adenylate kinase: DC008_20910.
(4) ADP <=> ATP. ATP + NDP <=> ADP + Nucleoside triphosphate (R00331, EC 2.7.4.6). Catalysed by nucleoside-diphosphate kinase: DC008_11280.

Deoxyribonucleotide biosynthesis, ADP/GDP/CDP/UDP => dATP/dGTP/dCTP/dUTP (module M00053, complete in this genome):
(1) ADP => dADP. dADP + Thioredoxin disulfide + H2O <=> Thioredoxin + ADP (R02017, EC 1.17.4.1). Catalysed by ribonucleoside-diphosphate reductase alpha chain: DC008_23235, DC008_26200; ribonucleoside-diphosphate reductase beta chain: DC008_23230.
(2) dADP <=> dATP. ATP + dADP <=> ADP + dATP (R01137, EC 2.7.4.6). Catalysed by nucleoside-diphosphate kinase: DC008_11280.
(3) New starting compound: GDP => dGDP. dGDP + Thioredoxin disulfide + H2O <=> GDP + Thioredoxin (R02019, EC 1.17.4.1). Catalysed by ribonucleoside-diphosphate reductase alpha chain: DC008_23235, DC008_26200; ribonucleoside-diphosphate reductase beta chain: DC008_23230.
(4) dGDP <=> dGTP. ATP + dGDP <=> ADP + dGTP (R01857, EC 2.7.4.6). Catalysed by nucleoside-diphosphate kinase: DC008_11280.
(5) New starting compound: CDP => dCDP. dCDP + Thioredoxin disulfide + H2O <=> Thioredoxin + CDP (R02024, EC 1.17.4.1). Catalysed by ribonucleoside-diphosphate reductase alpha chain: DC008_23235, DC008_26200; ribonucleoside-diphosphate reductase beta chain: DC008_23230.
(6) dCDP => dCTP. ATP + dCDP <=> ADP + dCTP (R02326, EC 2.7.4.6). Catalysed by nucleoside-diphosphate kinase: DC008_11280.
(7) New starting compound: UDP => dUDP. dUDP + Thioredoxin disulfide + H2O <=> Thioredoxin + UDP (R02018, EC 1.17.4.1). Catalysed by ribonucleoside-diphosphate reductase alpha chain: DC008_23235, DC008_26200; ribonucleoside-diphosphate reductase beta chain: DC008_23230.
(8) dUDP => dUTP. ATP + dUDP <=> ADP + dUTP (R02331, EC 2.7.4.6). Catalysed by nucleoside-diphosphate kinase: DC008_11280.

De novo purine biosynthesis, PRPP + glutamine => IMP (module M00048, partly present):
(1) 5-Phospho-alpha-D-ribose 1-diphosphate + L-Glutamine => 5-Phosphoribosylamine. 5-Phosphoribosylamine + Diphosphate + L-Glutamate <=> L-Glutamine + 5-Phospho-alpha-D-ribose 1-diphosphate + H2O (R01072, EC 2.4.2.14). Catalysed by amidophosphoribosyltransferase: DC008_16450.
(2) 5-Phosphoribosylamine => 5'-Phosphoribosylglycinamide. Reaction R04144.
(3) 5'-Phosphoribosylglycinamide => 5'-Phosphoribosyl-N-formylglycinamide. 10-Formyltetrahydrofolate + 5'-Phosphoribosylglycinamide <=> Tetrahydrofolate + 5'-Phosphoribosyl-N-formylglycinamide (R04325, EC 2.1.2.2). Catalysed by phosphoribosylglycinamide formyltransferase 1: DC008_21395.
(4) 5'-Phosphoribosyl-N-formylglycinamide => 2-(Formamido)-N1-(5'-phosphoribosyl)acetamidine. ATP + 5'-Phosphoribosyl-N-formylglycinamide + L-Glutamine + H2O <=> ADP + Orthophosphate + 2-(Formamido)-N1-(5'-phosphoribosyl)acetamidine + L-Glutamate (R04463, EC 6.3.5.3). Catalysed by phosphoribosylformylglycinamidine synthase subunit PurS: DC008_16485; phosphoribosylformylglycinamidine synthase subunit PurQ / glutaminase: DC008_16480; phosphoribosylformylglycinamidine synthase subunit PurL: DC008_16475.
(5) 2-(Formamido)-N1-(5'-phosphoribosyl)acetamidine => Aminoimidazole ribotide. ATP + 2-(Formamido)-N1-(5'-phosphoribosyl)acetamidine <=> ADP + Orthophosphate + Aminoimidazole ribotide (R04208, EC 6.3.3.1). Catalysed by phosphoribosylformylglycinamidine cyclo-ligase: DC008_16445.
(6) Aminoimidazole ribotide => 5-Carboxyamino-1-(5-phospho-D-ribosyl)imidazole. ATP + Aminoimidazole ribotide + HCO3- <=> ADP + Orthophosphate + 5-Carboxyamino-1-(5-phospho-D-ribosyl)imidazole (R07404, EC 6.3.4.18). Catalysed by 5-(carboxyamino)imidazole ribonucleotide synthase: DC008_13785.
(7) 5-Carboxyamino-1-(5-phospho-D-ribosyl)imidazole <=> 1-(5-Phospho-D-ribosyl)-5-amino-4-imidazolecarboxylate (R07405, EC 5.4.99.18). Catalysed by 5-(carboxyamino)imidazole ribonucleotide mutase: purE (DC008_13780).
(8) 1-(5-Phospho-D-ribosyl)-5-amino-4-imidazolecarboxylate <=> 1-(5'-Phosphoribosyl)-5-amino-4-(N-succinocarboxamide)-imidazole. ATP + 1-(5-Phospho-D-ribosyl)-5-amino-4-imidazolecarboxylate + L-Aspartate <=> ADP + Orthophosphate + 1-(5'-Phosphoribosyl)-5-amino-4-(N-succinocarboxamide)-imidazole (R04591, EC 6.3.2.6). Catalysed by phosphoribosylaminoimidazole-succinocarboxamide synthase: DC008_16535.
(9) 1-(5'-Phosphoribosyl)-5-amino-4-(N-succinocarboxamide)-imidazole <=> 1-(5'-Phosphoribosyl)-5-amino-4-imidazolecarboxamide. 1-(5'-Phosphoribosyl)-5-amino-4-(N-succinocarboxamide)-imidazole <=> Fumarate + 1-(5'-Phosphoribosyl)-5-amino-4-imidazolecarboxamide (R04559, EC 4.3.2.2). Catalysed by adenylosuccinate lyase: DC008_04470.
(10) 1-(5'-Phosphoribosyl)-5-amino-4-imidazolecarboxamide => 1-(5'-Phosphoribosyl)-5-formamido-4-imidazolecarboxamide. 10-Formyltetrahydrofolate + 1-(5'-Phosphoribosyl)-5-amino-4-imidazolecarboxamide <=> Tetrahydrofolate + 1-(5'-Phosphoribosyl)-5-formamido-4-imidazolecarboxamide (R04560, EC 2.1.2.3). Catalysed by phosphoribosylaminoimidazolecarboxamide formyltransferase / IMP cyclohydrolase: purH (DC008_21400).
(11) 1-(5'-Phosphoribosyl)-5-formamido-4-imidazolecarboxamide <=> IMP. IMP + H2O <=> 1-(5'-Phosphoribosyl)-5-formamido-4-imidazolecarboxamide (R01127, EC 3.5.4.10). Catalysed by phosphoribosylaminoimidazolecarboxamide formyltransferase / IMP cyclohydrolase: purH.

Purine degradation, xanthine => urea (module M00546, partly present):
(1) Xanthine => Urate. Reaction R02103 or R02107.
(2) Urate => 5-Hydroxyisourate. Urate + Oxygen + H2O <=> 5-Hydroxyisourate + Hydrogen peroxide (R02106, EC 1.7.3.3). Catalysed by urate oxidase: pucL (DC008_27920).
(3) 5-Hydroxyisourate => 5-Hydroxy-2-oxo-4-ureido-2,5-dihydro-1H-imidazole-5-carboxylate. 5-Hydroxyisourate + H2O <=> 5-Hydroxy-2-oxo-4-ureido-2,5-dihydro-1H-imidazole-5-carboxylate (R06601, EC 3.5.2.17). Catalysed by 5-hydroxyisourate hydrolase: uraH (DC008_27915).
(4) 5-Hydroxy-2-oxo-4-ureido-2,5-dihydro-1H-imidazole-5-carboxylate => (S)-Allantoin. 5-Hydroxy-2-oxo-4-ureido-2,5-dihydro-1H-imidazole-5-carboxylate <=> (S)-Allantoin + CO2 (R06604, EC 4.1.1.97). Catalysed by 2-oxo-4-hydroxy-4-carboxy-5-ureidoimidazoline decarboxylase: DC008_21675, uraD (DC008_27910).
(5) (S)-Allantoin <=> Allantoate. (S)-Allantoin + H2O <=> Allantoate (R02425, EC 3.5.2.5). Catalysed by allantoinase: allB (DC008_28050).
(6) Allantoate <=> Urea. Allantoate + H2O <=> (S)-Ureidoglycolate + Urea (R02422, EC 3.5.3.4). Catalysed by allantoicase: alc (DC008_28055).

Adenine ribonucleotide degradation, AMP => Urate (module M00958, partly present):
(1) AMP => IMP. Reaction R00181.
(2) IMP => Inosine. IMP + H2O <=> Inosine + Orthophosphate (R01126, EC 3.1.3.5). Catalysed by 5'-nucleotidase: DC008_16050; 5'-nucleotidase: DC008_12570.
(3) From the substrate of step 1: AMP => Adenosine. AMP + H2O <=> Adenosine + Orthophosphate (R00183, EC 3.1.3.5). Catalysed by 5'-nucleotidase: DC008_16050; 5'-nucleotidase: DC008_12570.
(4) Adenosine => Inosine. Adenosine + H2O <=> Inosine + Ammonia (R01560, EC 3.5.4.4). Catalysed by adenosine deaminase: DC008_02580, DC008_20680, DC008_21850; purine-nucleoside/S-methyl-5'-thioadenosine phosphorylase / adenosine deaminase: pgeF (DC008_08775).
(5) Inosine <=> Hypoxanthine. Inosine + Orthophosphate <=> Hypoxanthine + alpha-D-Ribose 1-phosphate (R01863, EC 2.4.2.1). Catalysed by purine-nucleoside phosphorylase: DC008_21935; purine-nucleoside/S-methyl-5'-thioadenosine phosphorylase / adenosine deaminase: pgeF.
(6) Hypoxanthine => Xanthine. Reaction R01768 or R01769.
(7) Xanthine => Urate. Reaction R02103 or R02107.

Guanine ribonucleotide degradation, GMP => Urate (module M00959, partly present):
(1) GMP => Guanosine. GMP + H2O <=> Guanosine + Orthophosphate (R01227, EC 3.1.3.5). Catalysed by 5'-nucleotidase: DC008_16050; 5'-nucleotidase: DC008_12570.
(2) Guanosine <=> Guanine. Guanosine + Orthophosphate <=> Guanine + alpha-D-Ribose 1-phosphate (R02147, EC 2.4.2.1). Catalysed by purine-nucleoside phosphorylase: DC008_21935; purine-nucleoside/S-methyl-5'-thioadenosine phosphorylase / adenosine deaminase: pgeF.
(3) Guanine => Xanthine. Guanine + H2O <=> Xanthine + Ammonia (R01676, EC 3.5.4.3). Catalysed by guanine deaminase: DC008_27325.
(4) Xanthine => Urate. Reaction R02103 or R02107.

Further reactions:
D-Ribose 5-phosphate => 5-Phospho-alpha-D-ribose 1-diphosphate. ATP + D-Ribose 5-phosphate <=> AMP + 5-Phospho-alpha-D-ribose 1-diphosphate (R01049, EC 2.7.6.1). Catalysed by ribose-phosphate pyrophosphokinase: DC008_14170, DC008_31375.
1-(5'-Phosphoribosyl)-5-amino-4-imidazolecarboxamide <=> 5-Amino-4-imidazolecarboxyamide. 1-(5'-Phosphoribosyl)-5-amino-4-imidazolecarboxamide + Diphosphate <=> 5-Amino-4-imidazolecarboxyamide + 5-Phospho-alpha-D-ribose 1-diphosphate (R04378, EC 2.4.2.7). Catalysed by adenine phosphoribosyltransferase: DC008_05570.
Hypoxanthine => IMP. IMP + Diphosphate <=> Hypoxanthine + 5-Phospho-alpha-D-ribose 1-diphosphate (R01132, EC 2.4.2.8). Catalysed by hypoxanthine phosphoribosyltransferase: hpt (DC008_19375).
Adenine <=> Deoxyadenosine. Deoxyadenosine + Orthophosphate <=> Adenine + 2-Deoxy-D-ribose 1-phosphate (R02557, EC 2.4.2.1). Catalysed by purine-nucleoside phosphorylase: DC008_21935.
dAMP <=> dADP. ATP + dAMP <=> ADP + dADP (R01547, EC 2.7.4.3). Catalysed by adenylate kinase: DC008_20910.
dAMP <=> Deoxyadenosine. dAMP + H2O <=> Deoxyadenosine + Orthophosphate (R02088, EC 3.1.3.5). Catalysed by 5'-nucleotidase: DC008_16050; 5'-nucleotidase: DC008_12570.
Deoxyadenosine => Deoxyinosine. Deoxyadenosine + H2O <=> Deoxyinosine + Ammonia (R02556, EC 3.5.4.4). Catalysed by adenosine deaminase: DC008_02580, DC008_20680, DC008_21850.
Deoxyinosine <=> Hypoxanthine. Deoxyinosine + Orthophosphate <=> Hypoxanthine + 2-Deoxy-D-ribose 1-phosphate (R02748, EC 2.4.2.1). Catalysed by purine-nucleoside phosphorylase: DC008_21935.
AMP <=> Adenine. AMP + Diphosphate <=> Adenine + 5-Phospho-alpha-D-ribose 1-diphosphate (R00190, EC 2.4.2.7). Catalysed by adenine phosphoribosyltransferase: DC008_05570.
Adenosine <=> AMP. ATP + Adenosine <=> ADP + AMP (R00185, EC 2.7.1.20). Catalysed by adenosine kinase: DC008_09165.
Adenosine <=> Adenine. Adenosine + Orthophosphate <=> Adenine + alpha-D-Ribose 1-phosphate (R01561, EC 2.4.2.1). Catalysed by purine-nucleoside phosphorylase: DC008_21935; purine-nucleoside/S-methyl-5'-thioadenosine phosphorylase / adenosine deaminase: pgeF.
Xanthine => Xanthosine 5'-phosphate. Xanthosine 5'-phosphate + Diphosphate <=> Xanthine + 5-Phospho-alpha-D-ribose 1-diphosphate (R02142, EC 2.4.2.8). Catalysed by hypoxanthine phosphoribosyltransferase: hpt.
Xanthosine 5'-phosphate => Xanthosine. Xanthosine 5'-phosphate + H2O <=> Xanthosine + Orthophosphate (R02719, EC 3.1.3.5). Catalysed by 5'-nucleotidase: DC008_16050; 5'-nucleotidase: DC008_12570.
Xanthosine <=> Xanthine. Xanthosine + Orthophosphate <=> Xanthine + alpha-D-Ribose 1-phosphate (R02297, EC 2.4.2.1). Catalysed by purine-nucleoside phosphorylase: DC008_21935.
Urea => HCO3- + Ammonia. Urea + 2 H2O <=> HCO3- + 2 Ammonia (R13420, EC 3.5.1.5). Catalysed by urease subunit alpha: DC008_04355, DC008_24795; urease subunit beta: DC008_04360; urease subunit gamma: DC008_04365; urease subunit gamma/beta: ureA (DC008_24790).
ADP => P1,P4-Bis(5'-adenosyl)tetraphosphate. ADP + ATP <=> Orthophosphate + P1,P4-Bis(5'-adenosyl)tetraphosphate (R00126, EC 2.7.7.53). Catalysed by ATP adenylyltransferase: DC008_05650.
ATP => 3',5'-Cyclic AMP. ATP <=> 3',5'-Cyclic AMP + Diphosphate (R00089, EC 4.6.1.1). Catalysed by adenylate cyclase: DC008_21990.
3',5'-Cyclic AMP => AMP. 3',5'-Cyclic AMP + H2O <=> AMP (R00191, EC 3.1.4.53). Catalysed by 3',5'-cyclic-AMP phosphodiesterase: DC008_14375, DC008_33955.
GMP => IMP. IMP + Ammonia + NADP+ <=> GMP + NADPH + H+ (R01134, EC 1.7.1.7). Catalysed by GMP reductase: DC008_05345.
Guanine => GMP. GMP + Diphosphate <=> Guanine + 5-Phospho-alpha-D-ribose 1-diphosphate (R01229, EC 2.4.2.8). Catalysed by hypoxanthine phosphoribosyltransferase: hpt.
dGTP => dGMP. dGTP + H2O <=> dGMP + Diphosphate (R01855, EC 3.6.1.-). Catalysed by XTP/dITP diphosphohydrolase: rdgB (DC008_12780).
dGMP <=> Deoxyguanosine. dGMP + H2O <=> Deoxyguanosine + Orthophosphate (R01968, EC 3.1.3.5). Catalysed by 5'-nucleotidase: DC008_16050; 5'-nucleotidase: DC008_12570.
dGMP <=> dGDP. ATP + dGMP <=> ADP + dGDP (R02090, EC 2.7.4.8). Catalysed by guanylate kinase: DC008_05405.
N6-Succino-2-amino-2'-deoxyadenylate => dZMP. N6-Succino-2-amino-2'-deoxyadenylate <=> dZMP + Fumarate (R12851, EC 4.3.2.2). Catalysed by adenylosuccinate lyase: DC008_04470.
dZMP => dZDP. dZMP + ATP <=> dZDP + ADP (R12852, EC 2.7.4.8). Catalysed by guanylate kinase: DC008_05405.
dZDP => dZTP. dZDP + ATP <=> dZTP + ADP (R12853, EC 2.7.4.6). Catalysed by nucleoside-diphosphate kinase: DC008_11280.
Deoxyguanosine <=> Guanine. Deoxyguanosine + Orthophosphate <=> Guanine + 2-Deoxy-D-ribose 1-phosphate (R01969, EC 2.4.2.1). Catalysed by purine-nucleoside phosphorylase: DC008_21935.
dGTP => Deoxyguanosine. dGTP + H2O <=> Deoxyguanosine + Triphosphate (R01856, EC 3.1.5.1). Catalysed by dGTPase: DC008_10530.
GTP => Guanosine 3'-diphosphate 5'-triphosphate. ATP + GTP <=> AMP + Guanosine 3'-diphosphate 5'-triphosphate (R00429, EC 2.7.6.5). Catalysed by GTP diphosphokinase / guanosine-3',5'-bis(diphosphate) 3'-diphosphatase: DC008_05565, DC008_26150.
Guanosine 3'-diphosphate 5'-triphosphate <=> Guanosine 3',5'-bis(diphosphate). Guanosine 3'-diphosphate 5'-triphosphate + H2O <=> Guanosine 3',5'-bis(diphosphate) + Orthophosphate (R03409, EC 3.6.1.11, 3.6.1.40). Catalysed by exopolyphosphatase / guanosine-5'-triphosphate,3'-diphosphate pyrophosphatase: DC008_13990, DC008_19610, DC008_31490.
Guanosine 3',5'-bis(diphosphate) <=> GDP. Guanosine 3',5'-bis(diphosphate) + H2O <=> GDP + Diphosphate (R00336, EC 3.1.7.2). Catalysed by GTP diphosphokinase / guanosine-3',5'-bis(diphosphate) 3'-diphosphatase: DC008_05565, DC008_26150.
GTP => 3',5'-Cyclic GMP. GTP <=> 3',5'-Cyclic GMP + Diphosphate (R00434, EC 4.6.1.1). Catalysed by adenylate cyclase: DC008_21990.
IDP <=> ITP. ATP + IDP <=> ADP + ITP (R00722, EC 2.7.4.6). Catalysed by nucleoside-diphosphate kinase: DC008_11280.
ITP => IMP. ITP + H2O <=> IMP + Diphosphate (R00720, EC 3.6.1.66). Catalysed by XTP/dITP diphosphohydrolase: rdgB.
alpha-D-Ribose 1-phosphate <=> D-Ribose 5-phosphate (R01057, EC 5.4.2.2). Catalysed by phosphoglucomutase: DC008_33070.
XTP => Xanthosine 5'-phosphate. XTP + H2O <=> Xanthosine 5'-phosphate + Diphosphate (R02720, EC 3.6.1.66). Catalysed by XTP/dITP diphosphohydrolase: rdgB.
dIDP <=> dITP. ATP + dIDP <=> ADP + dITP (R03530, EC 2.7.4.6). Catalysed by nucleoside-diphosphate kinase: DC008_11280.
dITP => 2'-Deoxyinosine 5'-phosphate. dITP + H2O <=> 2'-Deoxyinosine 5'-phosphate + Diphosphate (R03531, EC 3.6.1.66). Catalysed by XTP/dITP diphosphohydrolase: rdgB.
2',3'-Cyclic AMP => 3'-AMP. 2',3'-Cyclic AMP + H2O <=> 3'-AMP (R03537, EC 3.1.4.16). Catalysed by 2',3'-cyclic-nucleotide 2'-phosphodiesterase / 3'-nucleotidase: DC008_08390.
3'-AMP => Adenosine. 3'-AMP + H2O <=> Adenosine + Orthophosphate (R01562, EC 3.1.3.6). Catalysed by 2',3'-cyclic-nucleotide 2'-phosphodiesterase / 3'-nucleotidase: DC008_08390.
2',3'-Cyclic GMP => Guanosine 3'-phosphate. 2',3'-Cyclic GMP + H2O <=> Guanosine 3'-phosphate (R05135, EC 3.1.4.16). Catalysed by 2',3'-cyclic-nucleotide 2'-phosphodiesterase / 3'-nucleotidase: DC008_08390.
Guanosine 3'-phosphate => Guanosine. Guanosine 3'-phosphate + H2O <=> Guanosine + Orthophosphate (R02148, EC 3.1.3.6). Catalysed by 2',3'-cyclic-nucleotide 2'-phosphodiesterase / 3'-nucleotidase: DC008_08390.
Sulfate => Adenylyl sulfate. ATP + Sulfate <=> Diphosphate + Adenylyl sulfate (R00529, EC 2.7.7.4). Catalysed by sulfate adenylyltransferase subunit 1: DC008_27470; sulfate adenylyltransferase subunit 2: DC008_27475.
Adenylyl sulfate => 3'-Phosphoadenylyl sulfate. ATP + Adenylyl sulfate <=> ADP + 3'-Phosphoadenylyl sulfate (R00509, EC 2.7.1.25). Catalysed by adenylylsulfate kinase: cysC (DC008_27480).
Adenylyl sulfate => P1,P4-Bis(5'-adenosyl)tetraphosphate. Adenylyl sulfate + ATP <=> Sulfate + P1,P4-Bis(5'-adenosyl)tetraphosphate (R01618, EC 2.7.7.53). Catalysed by ATP adenylyltransferase: DC008_05650.

Modules complete in this genome:
Adenine ribonucleotide biosynthesis, IMP => ADP,ATP (M00049)
Guanine ribonucleotide biosynthesis, IMP => GDP,GTP (M00050)
Deoxyribonucleotide biosynthesis, ADP/GDP/CDP/UDP => dATP/dGTP/dCTP/dUTP (M00053)
PRPP biosynthesis, ribose-5P => PRPP (M00005)
